A KEGG organism pathway
Organism: Photorhabdus asymbiotica (Prokaryotes > Bacteria > Enterobacteria > Photorhabdus)
Genes are placed on KEGG's reference pathway by orthology. The organism may not use every step.

Reaction sequence 1:
Step 1: Acetyl-CoA <=> Acetyl phosphate. Acetyl-CoA + Orthophosphate <=> CoA + Acetyl phosphate (R00230, EC 2.3.1.8). Catalysed by phosphate acetyltransferase: pta (PAU_01512).
Step 2: Acetyl phosphate <=> Acetate. ATP + Acetate <=> ADP + Acetyl phosphate (R00315, EC 2.7.2.1). Catalysed by acetate kinase: ackA (PAU_01513).

Further reactions:
- Taurine => 5-L-Glutamyl-taurine. (5-L-Glutamyl)-peptide + Taurine <=> Peptide + 5-L-Glutamyl-taurine (R01687, EC 2.3.2.2). Catalysed by gamma-glutamyltranspeptidase / glutathione hydrolase: PAU_03499.
- Taurine => Aminoacetaldehyde + Sulfite. Taurine + 2-Oxoglutarate + Oxygen <=> Sulfite + Aminoacetaldehyde + Succinate + CO2 (R05320, EC 1.14.11.17). Catalysed by taurine dioxygenase: tauD (PAU_00313).

Name of this pathway: Taurine and hypotaurine metabolism - Photorhabdus asymbiotica
KEGG pathway pay00430
Class: Metabolism > Metabolism of other amino acids

Modules complete in this genome:
- Phosphate acetyltransferase-acetate kinase pathway, acetyl-CoA => acetate (M00579)
